# LOC103831963 targets

Organism: Brassica rapa
Source: PlantRegMap
Method: promoter motif matches that lie in conserved elements or pass the FunTFBS conservation filter

Targets with a functional binding site (FunTFBS) (17):
LOC103869426, LOC103853487, LOC103841205, LOC103831288, LOC103827567, LOC103843341, LOC103852999, LOC103838133, LOC103857693, LOC103867539, LOC103868835, LOC103827644, LOC103844543, LOC103843348, LOC103843342, LOC103847188, LOC103873674

Targets with a motif in a conserved element (222):
LOC103827635, LOC103827750, LOC103827965, LOC103828510, LOC103828541, LOC103828558, LOC103828806, LOC103828819, LOC103829331, LOC103829395, LOC103830038, LOC103830097, LOC103830109, LOC103830134, LOC103830378, LOC103830392, LOC103830755, LOC103830757, LOC103830887, LOC103830926, LOC103830967, LOC103831334, LOC103831336, LOC103832407, LOC103832519,
LOC103832530, LOC103832590, LOC103834023, LOC103834810, LOC103835458, LOC103835539, LOC103835702, LOC103835903, LOC103835933, LOC103836165, LOC103836204, LOC103836667, LOC103836798, LOC103837524, LOC103837645, LOC103838450, LOC103838537, LOC103838582, LOC103838676, LOC103838841, LOC103839507, LOC103839509, LOC103839526, LOC103839617, LOC103841075,
LOC103841120, LOC103841687, LOC103841700, LOC103842104, LOC103842489, LOC103842498, LOC103842540, LOC103842584, LOC103842842, LOC103842844, LOC103842912, LOC103843105, LOC103843436, LOC103843870, LOC103843954, LOC103843985, LOC103844019, LOC103844165, LOC103844219, LOC103844529, LOC103844860, LOC103845117, LOC103845250, LOC103845252, LOC103845704,
LOC103845841, LOC103845960, LOC103846468, LOC103846584, LOC103846702, LOC103846704, LOC103846994, LOC103847253, LOC103847326, LOC103847558, LOC103847614, LOC103848273, LOC103848308, LOC103848365, LOC103848802, LOC103848910, LOC103849219, LOC103849736, LOC103850031, LOC103850083, LOC103850085, LOC103850198, LOC103850757, LOC103850829, LOC103850872,
LOC103850875, LOC103850997, LOC103851095, LOC103851226, LOC103851317, LOC103851439, LOC103852001, LOC103852365, LOC103852560, LOC103852574, LOC103852902, LOC103852931, LOC103853823, LOC103853837, LOC103853885, LOC103854057, LOC103854478, LOC103854737, LOC103854824, LOC103854846, LOC103855061, LOC103855378, LOC103855750, LOC103855801, LOC103856102,
LOC103856744, LOC103856919, LOC103857102, LOC103857370, LOC103857674, LOC103857682, LOC103858140, LOC103858437, LOC103858593, LOC103858845, LOC103859132, LOC103859322, LOC103859458, LOC103859520, LOC103859627, LOC103859796, LOC103859810, LOC103859836, LOC103860532, LOC103860550, LOC103860565, LOC103860938, LOC103861245, LOC103861246, LOC103861693,
LOC103861802, LOC103861855, LOC103861865, LOC103862490, LOC103862889, LOC103863224, LOC103863414, LOC103863415, LOC103864025, LOC103864542, LOC103864641, LOC103864873, LOC103865291, LOC103865311, LOC103865835, LOC103866161, LOC103866215, LOC103866321, LOC103866366, LOC103866450, LOC103866545, LOC103866667, LOC103866678, LOC103866935, LOC103867027,
LOC103867028, LOC103867115, LOC103867479, LOC103867531, LOC103867696, LOC103867814, LOC103868025, LOC103868027, LOC103868293, LOC103868652, LOC103868885, LOC103869406, LOC103869499, LOC103869796, LOC103869882, LOC103870027, LOC103870553, LOC103870602, LOC103870742, LOC103870931, LOC103870955, LOC103871495, LOC103872085, LOC103872176, LOC103872204,
LOC103872233, LOC103872451, LOC103872609, LOC103872928, LOC103872969, LOC103873282, LOC103873316, LOC103873764, LOC103873899, LOC103873937, LOC103873938, LOC103873999, LOC103874269, LOC103874813, LOC103875175, LOC103875341, LOC103875343, TRNAA-UGC, TRNAD-GUC, TRNAR-ACG, TRNAS-AGA, TRNAW-CCA

Product: protein PHR1-LIKE 2
